Lipid metabolism > phytosterol biosynthesis > phytosterol C4-demethylation complex > methylsterol monooxygenase component SMO1
Setaria italica, MapMan bin assignment (PLAZA 5.0)

Identifier: 5.5.2.1
Parent bin: Lipid metabolism > phytosterol biosynthesis > phytosterol C4-demethylation complex

Genes assigned to this bin (2):
- Seita.5G182500
- Seita.9G337500
